A KEGG organism pathway
Organism: Rhodoferax sediminis CHu59-6-5 (Prokaryotes > Bacteria > Betaproteobacteria > Rhodoferax)
Genes are placed on KEGG's reference pathway by orthology. The organism may not use every step.

## Reaction sequence 1 (genes listed for only part of it)
Step 1: Phenylacetic acid => Phenylacetyl-CoA. ATP + Phenylacetic acid + CoA <=> AMP + Diphosphate + Phenylacetyl-CoA (R02539, EC 6.2.1.30). Catalysed by phenylacetate-CoA ligase: paaF (EUB48_18150).
Step 2: Phenylacetyl-CoA => 2-(1,2-Epoxy-1,2-dihydrophenyl)acetyl-CoA. Phenylacetyl-CoA + Oxygen + NADPH + H+ <=> 2-(1,2-Epoxy-1,2-dihydrophenyl)acetyl-CoA + H2O + NADP+ (R09838, EC 1.14.13.149). Catalysed by ring-1,2-phenylacetyl-CoA epoxidase subunit PaaA: EUB48_02335; ring-1,2-phenylacetyl-CoA epoxidase subunit PaaB: EUB48_02330; ring-1,2-phenylacetyl-CoA epoxidase subunit PaaC: paaI (EUB48_02325); ring-1,2-phenylacetyl-CoA epoxidase subunit PaaD: paaJ (EUB48_02320); ring-1,2-phenylacetyl-CoA epoxidase subunit PaaE: paaK (EUB48_02315).
Step 3: 2-(1,2-Epoxy-1,2-dihydrophenyl)acetyl-CoA <=> 2-Oxepin-2(3H)-ylideneacetyl-CoA (R09837, EC 5.3.3.18). Catalysed by 2-(1,2-epoxy-1,2-dihydrophenyl)acetyl-CoA isomerase: EUB48_15340, EUB48_16345, EUB48_18160.
Step 4: 2-Oxepin-2(3H)-ylideneacetyl-CoA => 3-Oxo-5,6-dehydrosuberyl-CoA semialdehyde. Reaction R09836. No gene is listed for this step.
Step 5: 3-Oxo-5,6-dehydrosuberyl-CoA semialdehyde => 3-Oxo-5,6-dehydrosuberyl-CoA. Reaction R09820. No gene is listed for this step.
Step 6: 3-Oxo-5,6-dehydrosuberyl-CoA => 5-Carboxy-2-pentenoyl-CoA. 3-Oxo-5,6-dehydrosuberyl-CoA + CoA <=> 5-Carboxy-2-pentenoyl-CoA + Acetyl-CoA (R09839, EC 2.3.1.223). Catalysed by 2-(1,2-epoxy-1,2-dihydrophenyl)acetyl-CoA isomerase: EUB48_15340, EUB48_16345, EUB48_18160.
Step 7: 5-Carboxy-2-pentenoyl-CoA => (3S)-3-Hydroxyadipyl-CoA. 5-Carboxy-2-pentenoyl-CoA + H2O <=> (3S)-3-Hydroxyadipyl-CoA (R06942, EC 4.2.1.17). Catalysed by enoyl-CoA hydratase: EUB48_18165.
Step 8: (3S)-3-Hydroxyadipyl-CoA => 3-Oxoadipyl-CoA. (3S)-3-Hydroxyadipyl-CoA + NAD+ <=> 3-Oxoadipyl-CoA + NADH + H+ (R06941, EC 1.1.1.157). Catalysed by 3-hydroxybutyryl-CoA dehydrogenase: EUB48_08090, EUB48_11040, EUB48_15730, EUB48_15735, EUB48_16380, EUB48_19175.
Step 9: 3-Oxoadipyl-CoA => Succinyl-CoA. Reaction R00829. No gene is listed for this step.

## Further reactions
trans-3-Hydroxycinnamate => trans-2,3-Dihydroxycinnamate. trans-3-Hydroxycinnamate + Oxygen + NADH + H+ <=> trans-2,3-Dihydroxycinnamate + H2O + NAD+ (R06787, EC 1.14.13.127). Catalysed by 3-(3-hydroxy-phenyl)propionate hydroxylase: EUB48_17750, EUB48_19525.
3-(3-Hydroxyphenyl)propanoic acid => 3-(2,3-Dihydroxyphenyl)propanoate. 3-(3-Hydroxyphenyl)propanoic acid + Oxygen + NADH + H+ <=> 3-(2,3-Dihydroxyphenyl)propanoate + H2O + NAD+ (R06786, EC 1.14.13.127). Catalysed by 3-(3-hydroxy-phenyl)propionate hydroxylase: EUB48_17750, EUB48_19525.
Phenylacetyl-CoA => Phenylacetic acid. Phenylacetyl-CoA + H2O <=> Phenylacetic acid + CoA (R09840, EC 3.1.2.-). Catalysed by acyl-CoA thioesterase: paaI (EUB48_18155).
Phenyllactate <=> Phenylpyruvate. Phenyllactate + NAD+ <=> Phenylpyruvate + NADH + H+ (R01370, EC 1.1.1.237). Catalysed by hydroxycarboxylate dehydrogenase B: EUB48_18815.
Phenylpyruvate <=> L-Phenylalanine. L-Phenylalanine + 2-Oxoglutarate <=> Phenylpyruvate + L-Glutamate (R00694, EC 2.6.1.57, 2.6.1.9). Catalysed by histidinol-phosphate aminotransferase: EUB48_03060, EUB48_03935, EUB48_06340; aromatic-amino-acid transaminase: EUB48_11775.
D-Phenylalanine => Phenylpyruvate. D-Phenylalanine + H2O + Quinone <=> Phenylpyruvate + Ammonia + Hydroquinone (R01374, EC 1.4.5.1). Catalysed by D-amino-acid dehydrogenase: EUB48_00910, EUB48_09225, EUB48_20835.
Phenylpyruvate => 2-Hydroxyphenylacetate. Phenylpyruvate + Oxygen <=> 2-Hydroxyphenylacetate + CO2 (R01372, EC 1.13.11.27). Catalysed by 4-hydroxyphenylpyruvate dioxygenase: hppD (EUB48_01920).
D-Phenylalanine <=> Phenylpyruvate. D-Phenylalanine + 2-Oxoglutarate <=> Phenylpyruvate + D-Glutamate (R01582, EC 2.6.1.21). Catalysed by D-alanine transaminase: EUB48_20090.
2-Phenylacetamide => Phenylacetic acid. 2-Phenylacetamide + H2O <=> Phenylacetic acid + Ammonia (R02540, EC 3.5.1.4). Catalysed by amidase: EUB48_19030.
L-Phenylalanine => L-Tyrosine. Tetrahydrobiopterin + L-Phenylalanine + Oxygen <=> Dihydrobiopterin + L-Tyrosine + H2O (R01795, EC 1.14.16.1). Catalysed by phenylalanine-4-hydroxylase: EUB48_01915.
Phenyllactate <=> Phenylpyruvate. Phenyllactate + NADP+ <=> Phenylpyruvate + NADPH + H+ (R01371, EC 1.1.1.237). Catalysed by hydroxycarboxylate dehydrogenase B: EUB48_18815.

## Compounds on the reference map, across all species
Pyruvate; Acetyl-CoA; Succinate; L-Phenylalanine; L-Tyrosine; Acetaldehyde; Succinyl-CoA; Fumarate; Phenylpyruvate; trans-Cinnamate; Benzoyl-CoA; Phenylacetyl-CoA; 2-Hydroxy-2,4-pentadienoate; Phenylacetaldehyde; 4-Hydroxyphenylacetate; 3-(2-Hydroxyphenyl)propanoate; trans-2-Hydroxycinnamate; alpha-Oxo-benzeneacetic acid; 3-Oxoadipyl-CoA; D-Phenylalanine; 2-Phenylacetamide; 2-Hydroxy-3-phenylpropenoate; N-Acetyl-L-phenylalanine; 4-Hydroxy-2-oxopentanoate; 3-(2,3-Dihydroxyphenyl)propanoate; Phenylacetylglutamine; 2-Hydroxy-6-oxonona-2,4-diene-1,9-dioate; Phenethylamine; 3-Hydroxyphenylacetate; Phenylacetylglycine; Phenyllactate; Phenylpropanoate; 2-Hydroxyphenylacetate; Phenylethyl alcohol; 2,6-Dihydroxyphenylacetate; Phenylacetic acid; 3-(3-Hydroxyphenyl)propanoic acid; cis-3-(Carboxy-ethyl)-3,5-cyclo-hexadiene-1,2-diol; trans-3-Hydroxycinnamate; cis-3-(3-Carboxyethenyl)-3,5-cyclohexadiene-1,2-diol; trans-2,3-Dihydroxycinnamate; 2-Hydroxy-6-ketononatrienedioate; 5-Carboxy-2-pentenoyl-CoA; (3S)-3-Hydroxyadipyl-CoA; Phenylglyoxylyl-CoA; 3-Oxo-5,6-dehydrosuberyl-CoA; 3-Oxo-5,6-dehydrosuberyl-CoA semialdehyde; 2-Oxepin-2(3H)-ylideneacetyl-CoA; 2-(1,2-Epoxy-1,2-dihydrophenyl)acetyl-CoA

This pathway is Phenylalanine metabolism - Rhodoferax sediminis CHu59-6-5.
KEGG pathway rhf00360
Class: Metabolism > Amino acid metabolism

## Related pathways
Glycolysis / Gluconeogenesis; Citrate cycle (TCA cycle); Tyrosine metabolism; Benzoate degradation; Phenylalanine, tyrosine and tryptophan biosynthesis; Styrene degradation
